Organism: Candidatus Pantoea varia. Proteins placed by automatic annotation (unreviewed entries).

Member: N-acetylmuramic acid 6-phosphate etherase (EC 4.2.1.126). Genes: murQ (SAMN05428971_2263, A0A1I5C936)
  N-acetyl-D-muramate 6-phosphate + H2O = N-acetyl-D-glucosamine 6-phosphate + (R)-lactate [RHEA:26410]

Pathway: N-acetylmuramate degradation (amino-sugar metabolism) in Candidatus Pantoea varia.
